Organism: Bordetella hinzii OH87 BAL007II
Category: Metabolite Pathway / Metabolic
Propagated by homology from SMP0000829

Description:
Serine biosynthesis is a major metabolic pathway in E. coli. Its end product, serine, is not only used in protein synthesis, but also as a precursor for the biosynthesis of glycine, cysteine, tryptophan, and phospholipids. In addition, it directly or indirectly serves as a source of one-carbon units for the biosynthesis of various compounds. The biosynthesis of serine starts with 3-phosphoglyceric acid being metabolized by a NAD driven D-3-phosphoglycerate dehydrogenase / α-ketoglutarate reductase resulting in the release of a NADH, a hydrogen ion and a phosphohydroxypyruvic acid. The latter compound then interacts with an L-glutamic acid through a 3-phosphoserine aminotransferase / phosphohydroxythreonine aminotransferase resulting in oxoglutaric acid and DL-D-phosphoserine. The DL-D-phosphoserine can also be imported into the cytoplasm through a phosphonate ABC transporter. The DL-D-phosphoserine is dephosphorylated by interacting with a water molecule through a phosphoserine phosphatase resulting in the release of a phosphate and an L-serine L-serine is then metabolized by being dehydrated through either a L-serine dehydratase 2 or a L-serine dehydratase 1 resulting in the release of a water molecule, a hydrogen ion and a 2-aminoacrylic acid. The latter compound is an isomer of a 2-iminopropanoate which reacts spontaneously with a water molecule and a hydrogen ion resulting in the release of Ammonium and pyruvic acid. Pyruvic acid then interacts with a coenzyme A through a NAD driven pyruvate dehydrogenase complex resulting in the release of a NADH, a carbon dioxide and an acetyl-CoA.

Reactions among these elements:
1. 2-Aminoacrylic acid => 2-iminopropanoate
2. 2-iminopropanoate + Water + Hydrogen Ion => Ammonium + Pyruvic acid
3. NAD + Coenzyme A + Pyruvic acid => Acetyl-CoA + Carbon dioxide + NADH

Compounds and other labels in the diagram:
2-Aminoacrylic acid; 2-iminopropanoate; 3-Phosphoglyceric acid; Acetyl-CoA; Adenosine diphosphate; Adenosine triphosphate; Ammonium; Carbon dioxide; Coenzyme A; DL-O-Phosphoserine; Hydrogen Ion; L-Glutamic acid; L-Serine; NAD; NADH; Oxoglutaric acid; Phosphate; Phosphohydroxypyruvic acid; Pyruvic acid; Water

Pathway: Serine Biosynthesis and Metabolism (SMP0391763, PW401278)